L-phenylalanine degradation in Amazona collaria

Class: Amino-acid degradation. Proteins placed by automatic annotation (unreviewed entries).

Sub-pathway: acetoacetate and fumarate from L-phenylalanine
Step 1 of 6: phenylalanine 4-monooxygenase (EC 1.14.16.1). Genes: ENSACOG00000007364.1 (A0A8B9FIY4)
  (6R)-L-erythro-5,6,7,8-tetrahydrobiopterin + L-phenylalanine + O2 = (4aS,6R)-4a-hydroxy-L-erythro-5,6,7,8-tetrahydrobiopterin + L-tyrosine [RHEA:20273]
Step 2 of 6: tyrosine transaminase (EC 2.6.1.5); aromatic-amino-acid transaminase (EC 2.6.1.57). Genes: ENSACOG00000013979.1 (A0A8B9G7J3)
  L-tyrosine + 2-oxoglutarate = 3-(4-hydroxyphenyl)pyruvate + L-glutamate [RHEA:15093]
Step 4 of 6: homogentisate 1,2-dioxygenase (EC 1.13.11.5). Genes: ENSACOG00000010910.1 (A0A8B9FVL5)
  homogentisate + O2 = 4-maleylacetoacetate + H(+) [RHEA:15449]
Step 5 of 6: maleylacetoacetate isomerase (EC 5.2.1.2); glutathione transferase (EC 2.5.1.18). Genes: ENSACOG00000006089.1 (A0A8B9FDW9)
  4-maleylacetoacetate = 4-fumarylacetoacetate [RHEA:14817]
  RX + glutathione = an S-substituted glutathione + a halide anion + H(+) [RHEA:16437]
Step 6 of 6: fumarylacetoacetase (EC 3.7.1.2). Genes: ENSACOG00000005920.1 (A0A8B9FJF3)
  4-fumarylacetoacetate + H2O = acetoacetate + fumarate + H(+) [RHEA:10244]
